Dimethylallyl diphosphate biosynthesis in Pollutimonas nitritireducens

Class: Isoprenoid biosynthesis. Proteins placed by automatic annotation (unreviewed entries).

Sub-pathway: dimethylallyl diphosphate from (2E)-4-hydroxy-3-methylbutenyl diphosphate
Step 1 of 1: 4-hydroxy-3-methylbut-2-enyl diphosphate reductase (EC 1.17.7.4). Genes: ispH (CR155_09965, A0A2N4UFH9)
  isopentenyl diphosphate + 2 oxidized [2Fe-2S]-[ferredoxin] + H2O = (2E)-4-hydroxy-3-methylbut-2-enyl diphosphate + 2 reduced [2Fe-2S]-[ferredoxin] + 2 H(+) [RHEA:24488]
  dimethylallyl diphosphate + 2 oxidized [2Fe-2S]-[ferredoxin] + H2O = (2E)-4-hydroxy-3-methylbut-2-enyl diphosphate + 2 reduced [2Fe-2S]-[ferredoxin] + 2 H(+) [RHEA:24825]
